# Desulfotalea psychrophila LSv54

Carbohydrate-active enzymes of this genome, by CAZy family (locus or protein name [GenBank protein]).
Taxonomy ID: 177439
Lineage: cellular organisms; Bacteria; Pseudomonadati; Thermodesulfobacteriota; Desulfobulbia; Desulfobulbales; Desulfocapsaceae; Desulfotalea; Desulfotalea psychrophila
Glycoside Hydrolases (GH) in 14 proteins; GlycosylTransferases (GT) in 35 proteins; Carbohydrate Esterases (CE) in 2 proteins; Carbohydrate-Binding Modules (CBM) in 1 proteins

GH1
  β-glucosidase A (BglA;DP2448) [CAG37177.1]
GH3
  DP2881 [CAG37610.1]
GH23
  DP2924 [CAG37653.1]
  DP0427 [CAG35156.1]
  DP1599 [CAG36328.1]
  DP2184 [CAG36913.1]
  DP1218 [CAG35947.1]
  DP2874 [CAG37603.1]
GH23+CBM50+CBM50+CBM50
  DP1676 [CAG36405.1]
GH73
  DP3057 [CAG37786.1]
GH103
  DP1815 [CAG36544.1]
GH130
  DP2454 [CAG37183.1]
  DP2460 [CAG37189.1]
GH171
  DP2946 [CAG37675.1]
GT1
  DP0619 [CAG35348.1]
  DPPB72 + DPPB71 [CAG37935.1]
  DP1748 [CAG36477.1]
  DP1751 [CAG36480.1]
GT2
  DP1637 [CAG36366.1]
  DP0013 [CAG34742.1]
  DP2219 [CAG36948.1]
  DP2580 [CAG37309.1]
  DP0038 [CAG34767.1]
  DP1852 [CAG36581.1]
GT4
  DP0620 [CAG35349.1]
  DP2815 [CAG37544.1]
  DP2453 [CAG37182.1]
  DP2224 [CAG36953.1]
  DP0309 [CAG35038.1]
  DP0032 [CAG34761.1]
  DP2527 [CAG37256.1]
  DPPB75 [CAG37939.1]
  DP2455 [CAG37184.1]
  DP1749 [CAG36478.1]
  DP0031 [CAG34760.1]
  DPPB77 [CAG37941.1]
GT19
  DP1936 [CAG36665.1]
GT28
  DP2898 [CAG37627.1]
GT30
  DP1705 [CAG36434.1]
  DP2817 [CAG37546.1]
GT51
  DP2417 [CAG37146.1]
  DP1675 [CAG36404.1]
GT119
  DP1084 [CAG35813.1]
  DP2425 [CAG37154.1]
GT121
  DP1451 [CAG36180.1]
  DPPB82 [CAG37946.1]
  DP0020 [CAG34749.1]
GT122
  DPPB76 [CAG37940.1]
GT135
  DP0037 [CAG34766.1]
CE4
  DP1635 [CAG36364.1]
CE11
  DP1939 [CAG36668.1]